Phytohormone action > cytokinin > perception and signal transduction > B-type ARR response activator
Hordeum vulgare, MapMan bin assignment (PLAZA 5.0)

Identifier: 11.4.2.4
Parent bin: Phytohormone action > cytokinin > perception and signal transduction

Genes assigned to this bin (14):
Horvu_MOREX_3H01G548800 Horvu_MOREX_4H01G375200 Horvu_MOREX_6H01G192800 Horvu_MOREX_6H01G540600 Horvu_MOREX_7H01G163800 Horvu_MOREX_7H01G164000 Horvu_MOREX_7H01G673100 Horvu_MOREX_7H01G673300 Horvu_MOREX_7H01G673600 Horvu_MOREX_7H01G673700 Horvu_MOREX_7H01G674000 Horvu_MOREX_7H01G683500 Horvu_MOREX_7H01G685900 Horvu_MOREX_7H01G714300
